Organism: Rhizobium sophoriradicis. Proteins placed by automatic annotation (unreviewed entries).

Sub-pathway: GMP from guanine
Step 1 of 1: hypoxanthine phosphoribosyltransferase (EC 2.4.2.8); xanthine phosphoribosyltransferase (EC 2.4.2.22). Genes: gpt (CPT34_22725, A0A2A5KPG3)
  GMP + diphosphate = guanine + 5-phospho-alpha-D-ribose 1-diphosphate [RHEA:25424]
  IMP + diphosphate = hypoxanthine + 5-phospho-alpha-D-ribose 1-diphosphate [RHEA:17973]
  XMP + diphosphate = xanthine + 5-phospho-alpha-D-ribose 1-diphosphate [RHEA:10800]

Pathway: GMP biosynthesis via salvage pathway (purine metabolism) in Rhizobium sophoriradicis.
